Amino acid metabolism > degradation > arginine > urease accessory protein activities
Utricularia gibba, MapMan bin assignment (PLAZA 5.0)

Identifier: 4.2.1.3
Parent bin: Amino acid metabolism > degradation > arginine
Child terms with annotated genes: Amino acid metabolism > degradation > arginine > urease accessory protein activities > urease accessory protein (ureD) (1); Amino acid metabolism > degradation > arginine > urease accessory protein activities > urease accessory protein (ureF) (1); Amino acid metabolism > degradation > arginine > urease accessory protein activities > urease accessory protein (ureG) (1)

Amino acid metabolism > degradation > arginine > urease accessory protein activities > urease accessory protein (ureD) (1):
- unitig_37.g12020

Amino acid metabolism > degradation > arginine > urease accessory protein activities > urease accessory protein (ureF) (1):
- unitig_37.g12512

Amino acid metabolism > degradation > arginine > urease accessory protein activities > urease accessory protein (ureG) (1):
unitig_32.g11441
